A KEGG organism pathway
Organism: Francisella sp. MA067296 (Prokaryotes > Bacteria > other Gammaproteobacteria > Francisella)
Projected from a reference pathway through KEGG orthologs, so not all of it need apply to this organism.

Interactions and regulation (reference wiring, genes placed by orthology)
Key: -> activation, -| inhibition, => induced expression, =| repressed expression, --- binding, -+- dissociation, ..> indirect effect, -/- lost interaction, ... state change.
BBG19_1580 [qseC] -> BBG19_0319 [qseB]; BBG19_1667 [kdpE] (phosphorylation)

Genes
BBG19_0717: RNA-binding protein Hfq [K03666]
BBG19_1745: Anthranilate synthase, aminase component [K01657; EC 4.1.3.27]
BBG19_0847: Para-aminobenzoate synthase, amidotransferase component [K01658; EC 4.1.3.27]
BBG19_1744: Anthranilate synthase, amidotransferase component [K01658; EC 4.1.3.27]
BBG19_0861: 2-keto-3-deoxy-D-arabino-heptulosonate-7-phosphate synthase I alpha [K01626; EC 2.5.1.54]
BBG19_1580: Osmosensitive K+ channel histidine kinase KdpD [K07645; EC 2.7.13.3]
BBG19_0319: DNA-binding response regulator [K07666]
BBG19_1667: DNA-binding response regulator KdpE [K07667]
BBG19_0867: putative amino acid transporter [K20265]
BBG19_1225: hypothetical protein [K20265]
BBG19_1504: hypothetical protein [K20265]
BBG19_1511: Glutamate/gamma-aminobutyrate antiporter [K20265]
BBG19_0343: Long-chain-fatty-acid--CoA ligase [K01897; EC 6.2.1.3]
BBG19_0545: Long-chain-fatty-acid--CoA ligase [K01897; EC 6.2.1.3]
BBG19_0083: Diaminohydroxyphosphoribosylaminopyrimidine deaminase / 5-amino-6-(5-phosphoribosylamino)uracil reductase [K11752; EC 3.5.4.26, 1.1.1.193]
BBG19_0541: Outer membrane component of tripartite multidrug resistance system [K18139]
BBG19_0041: Inner membrane protein translocase component YidC, long form [K03217]
BBG19_1548: Preprotein translocase subunit SecE [K03073]
BBG19_1591: Preprotein translocase subunit SecG [K03075]
BBG19_0239: Preprotein translocase secY subunit [K03076]
BBG19_1115: Preprotein translocase subunit YajC [K03210]
BBG19_1159: Protein export cytoplasm protein SecA ATPase RNA helicase [K03070; EC 7.4.2.8]
BBG19_1560: Signal recognition particle receptor protein FtsY [K03110]
BBG19_0089: Protein export cytoplasm chaperone protein (SecB) [K03071]
BBG19_0272: Protein export cytoplasm chaperone protein (SecB) [K03071]
BBG19_0862: Signal recognition particle, subunit Ffh SRP54 [K03106; EC 3.6.5.4]

The pathway described above: Quorum sensing - Francisella sp. MA067296
KEGG pathway frm02024
Class: Cellular Processes > Cellular community - prokaryotes
